One subsystem of AGORA2 Clostridium innocuum I46, a genome-scale metabolic model of Clostridium innocuum I46, version 2.01: 4 reactions and 3 genes.

- Water + N6-Acetyl-LL-2,6-diaminoheptanedioate <-> LL-2,6-Diaminoheptanedioate + Acetate in the cytosol. N-acetyl-L,L-diaminopimelate deacetylase (EC 3.5.1.47), encoded by Clostridium_innocuum_I46__.RAST.CDS.3044.
- LL-2,6-Diaminoheptanedioate <-> meso-2,6-Diaminoheptanedioate in the cytosol. diaminopimelate epimerase (EC 5.1.1.7), encoded by Clostridium_innocuum_I46__.RAST.CDS.3047.
- meso-2,6-Diaminoheptanedioate + proton -> Carbon dioxide + L-lysine in the cytosol. diaminopimelate decarboxylase (EC 4.1.1.20), encoded by Clostridium_innocuum_I46__.RAST.CDS.3045.
- L-2-Amino-6-oxopimelate -> Water + proton + 2,3,4,5-Tetrahydrodipicolinate in the cytosol. L-2-Amino-6-oxopimelate conversion to 2,3,4,5-Tetrahydrodipicolinate (spontaneous), no gene assigned.

Subsystem: Lysine metabolism